A KEGG organism pathway
Organism: Vagococcus intermedius (Prokaryotes > Bacteria > Bacilli > Vagococcus)
The steps and any description are KEGG's general ones. This genome's genes are matched to them by orthology.

## Reactions
- 1D-myo-Inositol 3-phosphate => myo-Inositol. 1D-myo-Inositol 3-phosphate + H2O <=> myo-Inositol + Orthophosphate (R01187, EC 3.1.3.25). Catalysed by myo-inositol-1(or 4)-monophosphatase: OL234_08575.
- Inositol 1-phosphate => myo-Inositol. Inositol 1-phosphate + H2O <=> myo-Inositol + Orthophosphate (R01185, EC 3.1.3.25). Catalysed by myo-inositol-1(or 4)-monophosphatase: OL234_08575.
- myo-Inositol <=> 2,4,6/3,5-Pentahydroxycyclohexanone. myo-Inositol + NAD+ <=> 2,4,6/3,5-Pentahydroxycyclohexanone + NADH + H+ (R01183, EC 1.1.1.18). Catalysed by myo-inositol 2-dehydrogenase / D-chiro-inositol 1-dehydrogenase: iolG (OL234_05315), OL234_05320, iolG (OL234_05330), OL234_05390.
- 2,4,6/3,5-Pentahydroxycyclohexanone <=> 3D-3,5/4-Trihydroxycyclohexane-1,2-dione. 2,4,6/3,5-Pentahydroxycyclohexanone <=> 3D-3,5/4-Trihydroxycyclohexane-1,2-dione + H2O (R02782, EC 4.2.1.44). Catalysed by inosose dehydratase: iolE (OL234_05355).
- 3D-3,5/4-Trihydroxycyclohexane-1,2-dione => 5-Deoxy-D-glucuronate. 3D-3,5/4-Trihydroxycyclohexane-1,2-dione + H2O <=> 5-Deoxy-D-glucuronate (R08603, EC 3.7.1.22). Catalysed by 3D-(3,5/4)-trihydroxycyclohexane-1,2-dione acylhydrolase (decyclizing): iolD (OL234_05340).
- 5-Deoxy-D-glucuronate <=> 2-Deoxy-5-keto-D-gluconic acid (R08503, EC 5.3.1.30). Catalysed by 5-deoxy-glucuronate isomerase: iolB (OL234_05365).
- 2-Deoxy-5-keto-D-gluconic acid => 2-Deoxy-5-keto-D-gluconic acid 6-phosphate. 2-Deoxy-5-keto-D-gluconic acid + ATP <=> 2-Deoxy-5-keto-D-gluconic acid 6-phosphate + ADP (R05661, EC 2.7.1.92). Catalysed by 5-dehydro-2-deoxygluconokinase: iolC (OL234_05360).
- 3-Oxopropanoate => Acetyl-CoA. 3-Oxopropanoate + CoA + NAD+ <=> Acetyl-CoA + CO2 + NADH + H+ (R00705, EC 1.2.1.18, 1.2.1.27). Catalysed by malonate-semialdehyde dehydrogenase (acetylating) / methylmalonate-semialdehyde dehydrogenase: OL234_05370, OL234_05530.
- 3-Oxopropanoate => Acetyl-CoA. 3-Oxopropanoate + CoA + NADP+ <=> Acetyl-CoA + CO2 + NADPH + H+ (R00706, EC 1.2.1.18). Catalysed by malonate-semialdehyde dehydrogenase (acetylating) / methylmalonate-semialdehyde dehydrogenase: OL234_05370, OL234_05530.
- Glycerone phosphate => D-Glyceraldehyde 3-phosphate. D-Glyceraldehyde 3-phosphate <=> Glycerone phosphate (R01015, EC 5.3.1.1). Catalysed by triosephosphate isomerase (TIM): tpiA (OL234_03995).
- myo-Inositol 4-phosphate => myo-Inositol. myo-Inositol 4-phosphate + H2O <=> myo-Inositol + Orthophosphate (R01186, EC 3.1.3.25). Catalysed by myo-inositol-1(or 4)-monophosphatase: OL234_08575.
- 1D-chiro-Inositol <=> 1-Keto-D-chiro-inositol. 1D-chiro-Inositol + NAD+ <=> 1-Keto-D-chiro-inositol + NADH + H+ (R09951, EC 1.1.1.369). Catalysed by myo-inositol 2-dehydrogenase / D-chiro-inositol 1-dehydrogenase: iolG, OL234_05320, OL234_05390.

This pathway is Inositol phosphate metabolism - Vagococcus intermedius.
KEGG pathway vie00562
Class: Metabolism > Carbohydrate metabolism
